Organism: Zea mays B97
Source: MaizeGDB_E2P2_B97 E2P2 pathway table (computationally predicted pathway/genome database)

Reactions in order:
1. (2E,6E)-farnesyl diphosphate => (-)-exo-α-bergamotene + diphosphate (EC 4.2.3.81)
   enzyme: exo-alpha-bergamotene synthase, encoded by Zm00018ab412600, Zm00018ab435340

Genes (2): Zm00018ab412600, Zm00018ab435340

The pathway described above is: bergamotene biosynthesis I

Identifier: PWY-6243
Pathway class: Bergamotene Biosynthesis
Linked pathways: (2E,6E)-farnesyl diphosphate -> trans, trans-farnesyl diphosphate biosynthesis
Expected taxonomic range: Viridiplantae
Expected taxonomic range: Viridiplantae
References: PMID 16418295, 17662687, 17829213

Summary (from the reference record of this pathway):
General Background The term "indirect defense" is used to describe a defense mechanism used by certain plants, in which herbivore damage induces the emission of volatile organic compounds that attract natural enemies of the herbivores [PMID 7753779, 11251117]. One of the plants that employ indirect defense is maize. After herbivory by lepidopteran larvae, maize releases a mixture of volatiles that is highly attractive to females of various parasitic wasp species including the braconid wasp Cotesia marginiventris [PMID 17829213]. The volatile oil mixture is complex, and contains a large number of mono- and sesquiterpenes, lipoxygenase pathway products, and indole. However, herbivore attack on the inbred line B73 induces a group of volatiles that includes only (E)-β-farnesene, (-)-exo-α-bergamotene, and seven additional sesquiterpene hydrocarbons in a fixed relative proportion [PMID 16418295]. Bergamotenes are sesquiterpenoids that are components of volatile oils from a number of plants. They function as insect repellents in some plants, although they may also function as attractants for certain organisms. There are several isomers of bergamotene, including (-)-endo-α-bergamotene, (+)-endo-β-bergamotene, (-)-exo-α-bergamotene and (+)-exo-beta-bergamotene. About This Pathway G-9837, a gene similar to terpene synthases, was isolated from a maize ESTs library [PMID 16418295] and shown to be responsible for the synthesis of the comnpounds in the volatile oil mixture. The gene was introduced into Arabidopsis thaliana for analysis of the mixture of sesquiterpenes produced by it's product, and the recombinant enzyme was shown to utilize (2E,6E)-farnesyl diphosphate and produce mainly (E)-β-farnesene and (-)-exo-α-bergamotene [PMID 16418295]. Another gene encoding a sesquiterpene synthase, G-11317, was cloned from lavender (Lavandula angustifolia) leaves and flowers. The enzyme transformed farnesyl diphosphate mainly to (-)-exo-α-bergamotene (74% of all products), and represented the first reported trans-α-bergamotene synthase [PMID 17662687]. A hexane extract from flowers of Lavandula angustifolia confirmed the presence of (-)-exo-α-bergamotene.
